Organism: Acetobacter senegalensis. Proteins placed by automatic annotation (unreviewed entries).

Sub-pathway: AMP from ADP
Step 1 of 1: adenylate kinase (EC 2.7.4.3). Genes: adk (ASN_209, A0A0U5B535)
  AMP + ATP = 2 ADP [RHEA:12973]

Sub-pathway: AMP from adenine
Step 1 of 1: adenine phosphoribosyltransferase (EC 2.4.2.7). Genes: apt (ASN_1521, A0A0U5ET96)
  AMP + diphosphate = 5-phospho-alpha-D-ribose 1-diphosphate + adenine [RHEA:16609]

Pathway: AMP biosynthesis via salvage pathway (purine metabolism) in Acetobacter senegalensis.
